# Lipid metabolism > glycerolipid biosynthesis > phosphatidate > endoplasmic reticulum phosphatidate biosynthesis > glycerol-3-phosphate acyltransferase (GPAT9)

Organism: Spirodela polyrhiza
Source: MapMan bin assignment (PLAZA 5.0)

Genes assigned to this bin (1):
- Spipo7G0013300

Identifier: 5.2.1.2.3
Parent bin: Lipid metabolism > glycerolipid biosynthesis > phosphatidate > endoplasmic reticulum phosphatidate biosynthesis
